Organism: Lactuca sativa
Source: MapMan bin assignment (PLAZA 5.0)

Genes assigned to this bin (2):
- Lsat_1_v5_gn_3_29821
- Lsat_1_v5_gn_8_149361

MapMan bin: Protein modification > targeting peptide maturation > endomembrane system > SPC endoplasmic signal peptidase complex > component SPCs1
Identifier: 18.11.1.1.2
Parent bin: Protein modification > targeting peptide maturation > endomembrane system > SPC endoplasmic signal peptidase complex
